Protein lipoylation via endogenous pathway in Limnohabitans parvus II-B4

Class: Protein modification. Proteins placed by automatic annotation (unreviewed entries).

Sub-pathway: protein N(6)-(lipoyl)lysine from octanoyl-[acyl-carrier-protein]
Step 1 of 2: lipoyl(octanoyl) transferase (EC 2.3.1.181). Genes: lipB (B9Z37_06385, A0A315EDI8)
  octanoyl-[ACP] + L-lysyl-[protein] = N(6)-octanoyl-L-lysyl-[protein] + holo-[ACP] + H(+) [RHEA:17665]
Step 2 of 2: lipoyl synthase (EC 2.8.1.8). Genes: lipA (B9Z37_06390, A0A315E943)
  [[Fe-S] cluster scaffold protein carrying a second [4Fe-4S](2+) cluster] + N(6)-octanoyl-L-lysyl-[protein] + 2 oxidized [2Fe-2S]-[ferredoxin] + 2 S-adenosyl-L-methionine + 4 H(+) = [[Fe-S] cluster scaffold protein] + N(6)-[(R)-dihydrolipoyl]-L-lysyl-[protein] + 4 Fe(3+) + 2 hydrogen sulfide + 2 5'-deoxyadenosine + 2 L-methionine + 2 reduced [2Fe-2S]-[ferredoxin] [RHEA:16585]
